EMBL GEMs Ohtaekwangia koreensis DSM 25262: Alternate Carbon Metabolism
Organism: Ohtaekwangia koreensis DSM 25262
104 reactions and 91 genes.
The model file names no subsystems; reactions are grouped by the subsystem or pathway that their identifiers have in BiGG, VMH, KEGG or MetaCyc, so a group may be only a fragment of its pathway.

reaction | equation | compartment | EC | gene rule | PMID
5DGLCNR: 5-dehydro-D-gluconate reductase | 5-Dehydro-D-gluconate + H+ + NADPH <=> D-Gluconate + NADP+ | cytosol | 1.1.1.69 | WP_079689931.1 | -
GNK: Gluconokinase | ATP + D-Gluconate => 6-Phospho-D-gluconate + ADP + H+ | cytosol | 2.7.1.12 | WP_079687120.1 | -
A5PISO: Arabinose-5-phosphate isomerase | D-Ribulose 5-phosphate <=> D-Arabinose 5-phosphate | cytosol | 5.3.1.13 | WP_079688482.1 | -
ACM6PH: N-acetylmuramate 6-phosphate hydrolase | N-acetylmuramate 6-phosphate + H2O => N-Acetyl-D-glucosamine 6-phosphate + D-Lactate | cytosol | 4.2.1.126 | WP_079687431.1 | -
AMANAPEr: N-acetylmannosamine 6-phosphate epimerase | N-Acetyl-D-mannosamine 6-phosphate <=> N-Acetyl-D-glucosamine 6-phosphate | cytosol | 5.1.3.9 | - | -
ACNML: N-Acetylneuraminate lyase | N-Acetylneuraminate => N-Acetyl-D-mannosamine + Pyruvate | cytosol | 4.1.3.3 | - | -
AMANK: N-acetyl-D-mannosamine kinase | N-Acetyl-D-mannosamine + ATP => N-Acetyl-D-mannosamine 6-phosphate + ADP + H+ | cytosol | 2.7.1.60 | - | -
ALCD19: Alcohol dehydrogenase (glycerol) | D-Glyceraldehyde + H+ + NADH <=> Glycerol + NAD+ | cytosol | 1.1.1.72 | WP_079687346.1 | -
GLYK: Glycerol kinase | ATP + Glycerol => ADP + Glycerol 3-phosphate + H+ | cytosol | 2.7.1.30 | WP_079687061.1 | -
G3PD2: Glycerol-3-phosphate dehydrogenase (NADP) | Glycerol 3-phosphate + NADP+ <=> Dihydroxyacetone phosphate + H+ + NADPH | cytosol | 1.1.1.94 | WP_079686159.1 | -
ALKP: Alkaline phosphatase | Dihydroxyacetone phosphate + H2O => Dihydroxyacetone + Phosphate | cytosol | 3.1.3.2 | WP_079689118.1 | -
RMPA: Rhamnulose-1-phosphate aldolase | L-Rhamnulose 1-phosphate <=> Dihydroxyacetone phosphate + L-Lactaldehyde | cytosol | 4.1.2.19 | WP_079686200.1 | -
TGBPA: Tagatose-bisphosphate aldolase | D-Tagatose 1,6-biphosphate <=> Dihydroxyacetone phosphate + Glyceraldehyde 3-phosphate | cytosol | 4.1.2.40 | - | -
LCADi: Lactaldehyde dehydrogenase | H2O + L-Lactaldehyde + NAD+ => 2 H+ + L-Lactate + NADH | cytosol | 1.2.1.22 | WP_079684772.1 or WP_079687768.1 | -
LCARS: Lacaldehyde reductase (S-propane-1,2-diol forming) | H+ + L-Lactaldehyde + NADH <=> (S)-Propane-1,2-diol + NAD+ | cytosol | 1.1.1.77 | WP_079687346.1 or WP_079687768.1 | -
G3PT: Glycerol-3-phosphatase | Glycerol 3-phosphate + H2O => Glycerol + Phosphate | cytosol | 3.1.3.21 | WP_079688014.1 | -
ALCD4: Alcohol dehydrogenase (butanol) | NAD+ + Butanol <=> Butanal + H+ + NADH | cytosol | 1.1.1, 1.1.1.- | WP_079687346.1 | -
ALDD4: Aldehyde dehydrogenase (butanal, NAD) | Butanal + H2O + NAD+ => Butyrate (n-C4:0) + 2 H+ + NADH | cytosol | - | WP_079684772.1 or WP_079687768.1 | -
BUTAFDOR: Butyraldehyde:ferredoxin oxidoreductase | Butanal + H2O + Ferredoxin (oxidized form 4:2) <=> Butyrate (n-C4:0) + 3 H+ + Ferredoxin (reduced form 4:2) | cytosol | - | - | -
ALDD3y: Aldehyde dehydrogenase (propanal, NADP) | H2O + NADP+ + Propanal => 2 H+ + NADPH + Propionate (n-C3:0) | cytosol | - | WP_079684772.1 | -
ACCOAL: Acetate-CoA ligase (ADP-forming) | ATP + CoA + Propionate (n-C3:0) => ADP + Phosphate + Propanoyl-CoA | cytosol | 6.2.1.13 | WP_079687608.1 | -
ALTRH: Altronate hydrolase | D-Altronate => 2-Dehydro-3-deoxy-D-gluconate + H2O | cytosol | 4.2.1.7 | WP_079689913.1 | -
DDGLK: 2-dehydro-3-deoxygluconokinase | 2-Dehydro-3-deoxy-D-gluconate + ATP => 2-Dehydro-3-deoxy-D-gluconate 6-phosphate + ADP + H+ | cytosol | 2.7.1.45 | WP_079686530.1 or WP_079689910.1 | -
ARABDI: L-fucose isomerase | D Arabinose <=> D-Ribulose | cytosol | 5.3.1.3 | WP_079687736.1 | -
ARAI: L-arabinose isomerase | L-Arabinose <=> L-Ribulose | cytosol | 5.3.1.4 | WP_079685190.1 | -
RBK_L1: L-ribulokinase (L-ribulose) | ATP + L-Ribulose => ADP + H+ + L-Ribulose 5-phosphate | cytosol | 2.7.1.16 | WP_079685187.1 | -
RBP4E: L-ribulose-phosphate 4-epimerase | L-Ribulose 5-phosphate <=> D-Xylulose 5-phosphate | cytosol | 5.1.3.4 | WP_079685188.1 | -
ARGDr: Arginine deiminase | L-Arginine + H2O => L-Citrulline + Ammonium | cytosol | 3.5.3.6 | WP_079686535.1 | -
CDGUNPD: 3,5-cyclic-nucleotide phosphodiesterase | H2O + Cyclic diguanosine monophosphate => H+ + 5-Phosphoguanylyl(3->5)guanosine | cytosol | - | WP_079684916.1 or WP_079685590.1 or WP_079685726.1 or WP_079686887.1 or WP_079689412.1 | -
CYTDH: Cytidine hydrolase | Cytidine + H2O => Cytosine + D-Ribose | cytosol | 3.2.2.8 | - | -
RBK: Ribokinase | ATP + D-Ribose => ADP + H+ + Alpha-D-Ribose 5-phosphate | cytosol | 2.7.1.15 | WP_079687199.1 or WP_079690018.1 | -
DRBK: Deoxyribokinase | ATP + Deoxyribose => 2-Deoxy-D-ribose 5-phosphate + ADP + H+ | cytosol | 2.7.1.15 | WP_079687199.1 or WP_079690018.1 | -
DRPA: Deoxyribose-phosphate aldolase | 2-Deoxy-D-ribose 5-phosphate => Acetaldehyde + Glyceraldehyde 3-phosphate | cytosol | 4.1.2.4 | WP_079687248.1 | -
ALDD2x: Aldehyde dehydrogenase (acetaldehyde, NAD) | Acetaldehyde + H2O + NAD+ => Acetate + 2 H+ + NADH | cytosol | 1.2.1.5 | WP_079684772.1 or WP_079687247.1 or WP_079687768.1 or WP_079689559.1 or WP_079690393.1 | -
ALDD2y: Aldehyde dehydrogenase (acetaldehyde, NADP) | Acetaldehyde + H2O + NADP+ => Acetate + 2 H+ + NADPH | cytosol | 1.2.1.5 | WP_079684772.1 | -
FFSD: Beta-fructofuranosidase | H2O + Sucrose 6-phosphate => D-Fructose + D-Glucose 6-phosphate | cytosol | 3.2.1.26 | WP_079684938.1 | -
HEX7: Hexokinase (D-fructose:ATP) | ATP + D-Fructose => ADP + D-Fructose 6-phosphate + H+ | cytosol | 2.7.1.4 | WP_079686529.1 or WP_079686530.1 | -
MAN6PI: Mannose-6-phosphate isomerase | D-Mannose 6-phosphate <=> D-Fructose 6-phosphate | cytosol | 5.3.1.8 | WP_079686643.1 or WP_079688874.1 or WP_079690111.1 | -
XYLI2: Xylose isomerase | D-Glucose <=> D-Fructose | cytosol | 5.3.1.5 | WP_079686559.1 | -
PGMT: Phosphoglucomutase | D-Glucose 1-phosphate <=> D-Glucose 6-phosphate | cytosol | 5.4.2.5 | WP_079685186.1 or WP_079687878.1 or WP_079688014.1 | -
FORCT: Formyl-CoA Transferase | Formyl-CoA + Oxalate <=> Formate + Oxalyl-CoA | cytosol | 2.8.3.16 | WP_079690327.1 | -
G6PDA: Glucosamine-6-phosphate deaminase | D-Glucosamine 6-phosphate + H2O => D-Fructose 6-phosphate + Ammonium | cytosol | 3.5.99.6 | WP_079686072.1 | -
GALS3: A-galactosidase (melibiose) | H2O + Melibiose => D-Galactose + D-Glucose | cytosol | 3.2.1.22 | WP_079685987.1 or WP_079686511.1 or WP_079686519.1 | -
GALKr: Galactokinase | ATP + D-Galactose <=> ADP + Alpha-D-Galactose 1-phosphate + H+ | cytosol | 2.7.1.6 | WP_079689995.1 | -
UGLT: UDPglucose--hexose-1-phosphate uridylyltransferase | Alpha-D-Galactose 1-phosphate + UDPglucose <=> D-Glucose 1-phosphate + UDPgalactose | cytosol | 2.7.7.12 | WP_079689477.1 | -
UDPG4E: UDPglucose 4-epimerase | UDPglucose <=> UDPgalactose | cytosol | 5.1.3.2 | WP_079688851.1 or WP_079688877.1 or WP_079689478.1 | -
GLTPD: Galactitol-1-phosphate dehydrogenase | Galactitol 1-phosphate + NAD+ <=> H+ + NADH + D-Tagatose 6-phosphate | cytosol | 1.1.1.251, 1.1.1. | - | -
PFK_2: Phosphofructokinase | ATP + D-Tagatose 6-phosphate => ADP + H+ + D-Tagatose 1,6-biphosphate | cytosol | 2.7.1.56 | WP_079685734.1 or WP_079686583.1 | -
GLYTA: Glycine transaminase | L-Glutamate + Glyoxylate => 2-Oxoglutarate + Glycine | cytosol | 2.6.1.44 | WP_079689443.1 | -
GUI1: Glucuronate isomerase (D-glucuronate) | D-Glucuronate <=> D-Fructuronate | cytosol | 5.3.1.12 | WP_079689933.1 | -
MANAO: Mannonate oxidoreductase | D-Mannonate + NAD+ <=> D-Fructuronate + H+ + NADH | cytosol | 1.1.1.57 | - | -
GUI2: Glucuronate isomerase (D-galacturonate) | D-Galacturonate <=> D-Tagaturonate | cytosol | 5.3.1.12 | WP_079689933.1 | -
TAGURr: Tagaturonate reductase | D-Altronate + NAD+ <=> H+ + NADH + D-Tagaturonate | cytosol | 1.1.1.58 | WP_079689934.1 | -
HEX4: Hexokinase (D-mannose:ATP) | ATP + D-Mannose => ADP + H+ + D-Mannose 6-phosphate | cytosol | 2.7.1.7 | WP_079686529.1 | -
PMANM: Phosphomannomutase | D-Mannose 1-phosphate <=> D-Mannose 6-phosphate | cytosol | 5.4.2.8 | WP_079687567.1 or WP_079688846.1 or WP_079688874.1 | -
HOPNTAL: 4-hydroxy-2-oxopentanoate aldolase | 4-Hydroxy-2-oxopentanoate => Acetaldehyde + Pyruvate | cytosol | 4.1.3.39 | WP_079688869.1 | -
HPYRI: Hydroxypyruvate isomerase | Hydroxypyruvate <=> 2-Hydroxy-3-oxopropanoate | cytosol | 5.3.1.22 | WP_079684911.1 | -
TRSARr: Tartronate semialdehyde reductase | 2-Hydroxy-3-oxopropanoate + H+ + NADH <=> (R)-Glycerate + NAD+ | cytosol | 1.1.1.60 | WP_079687342.1 | -
HPYRRx: Hydroxypyruvate reductase (NADH) | H+ + Hydroxypyruvate + NADH => (R)-Glycerate + NAD+ | cytosol | 1.1.1.81 | WP_079685812.1 or WP_079688119.1 | -
INOSR: Ketoinositol reductase | Myo-Inositol + NADP+ <=> H+ + NADPH + 2-Inosose | cytosol | - | WP_079686917.1 or WP_079688886.1 | -
LACZ: B-galactosidase | H2O + Lactose => D-Galactose + D-Glucose | cytosol | 3.2.1.23 | WP_079685955.1 or WP_079686690.1 or WP_079686789.1 or WP_079689126.1 or WP_079689893.1 or WP_079690036.1 | -
LACZpp: B-galactosidase | H2O + Lactose => D-Galactose + D-Glucose | periplasm | 3.2.1.23 | WP_079690036.1 or WP_079690399.1 | -
LYXI: Lyxose isomerase | L-Lyxose => L-Xylulose | cytosol | 5.3.1.- | - | -
XYLK2: L-xylulokinase | ATP + L-Xylulose => ADP + H+ + L-Xylulose 5-phosphate | cytosol | 2.7.1.53 | WP_079685187.1 | -
X5PL3E: L-xylulose 5-phosphate 3-epimerase | L-Xylulose 5-phosphate => L-Ribulose 5-phosphate | cytosol | 5.1.3.22 | WP_079685188.1 | -
MCITD: 2-methylcitrate dehydratase | 2-Methylcitrate => Cis-2-Methylaconitate + H2O | cytosol | 4.2.1.79 | - | -
MICITDr: 2-methylisocitrate dehydratase | Cis-2-Methylaconitate + H2O <=> Methylisocitrate | cytosol | 4.2.1.99 | WP_079689160.1 | -
MMM: Methylmalonyl-CoA mutase | Succinyl-CoA => (S)-Methylmalonyl-CoA | cytosol | - | WP_079687086.1 | -
MME: Methylmalonyl-CoA epimerase | (R)-Methylmalonyl-CoA <=> (S)-Methylmalonyl-CoA | cytosol | 5.1.99.1 | WP_079688393.1 | -
MMM2: Methylmalonyl-CoA mutase | Succinyl-CoA => (R)-Methylmalonyl-CoA | cytosol | 5.4.99.2 | WP_079687086.1 or WP_079690047.1 | -
MNNH: D-mannonate hydrolyase | D-Mannonate => 2-Dehydro-3-deoxy-D-gluconate + H2O | cytosol | 4.2.1.8 | WP_079690462.1 | -
PACCOAL: Phenylacetate-CoA ligase | ATP + CoA + Phenylacetic acid => AMP + Phenylacetyl-CoA + Diphosphate | cytosol | 6.2.1.30 | - | -
PACCOAE: Ring 1,2-phenylacetyl-CoA epoxidase (NADPH) | H+ + NADPH + O2 + Phenylacetyl-CoA => H2O + NADP+ + Ring 1,2-epoxyphenylacetyl-CoA | cytosol | - | - | -
REPHACCOAI: Ring 1,2-epoxyphenylacetyl-CoA isomerase (oxepin-CoA forming) | Ring 1,2-epoxyphenylacetyl-CoA <=> 2-oxepin-2(3H)-ylideneacetyl-CoA | cytosol | - | WP_079690470.1 | -
OXCOAHDH: Oxepin-CoA hydrolase/ 3-oxo-5,6-dehydrosuberyl-CoA semialdehyde dehydrogenase (NADP+) | 2-oxepin-2(3H)-ylideneacetyl-CoA + 2 H2O + NADP+ => 3-oxo-5,6-dehydrosuberyl-CoA + 2 H+ + NADPH | cytosol | - | WP_079689822.1 | -
OXDHCOAT: 3-oxo-5,6-dehydrosuberyl-CoA thiolase | 3-oxo-5,6-dehydrosuberyl-CoA + CoA => 2,3-dehydroadipyl-CoA + Acetyl-CoA | cytosol | 2.3.1.223 | WP_079688479.1 and WP_079690470.1 | -
DHACOAH: 2,3-dehydroadipyl-CoA hydratase | 2,3-dehydroadipyl-CoA + H2O <=> (3S)-3-Hydroxyadipyl-CoA | cytosol | 4.2.1.17 | - | -
HADPCOADH3: 3-hydroxyadipyl-CoA dehydrogenase (NAD+) | (3S)-3-Hydroxyadipyl-CoA + NAD+ <=> H+ + NADH + 3-Oxoadipyl-CoA | cytosol | 1.1.1.35 | WP_079684668.1 or WP_079687448.1 | -
ACACCT: Acetyl-CoA:acetoacetyl-CoA transferase | Acetoacetate + Acetyl-CoA => Acetoacetyl-CoA + Acetate | cytosol | 2.8.3.8 | - | -
PGLYCP: Phosphoglycolate phosphatase | 2-Phosphoglycolate + H2O => Glycolate + Phosphate | cytosol | 3.1.3.18 | WP_079689858.1 | -
RMI: L-rhamnose isomerase | L-Rhamnose <=> L-Rhamnulose | cytosol | 5.3.1.14 | WP_079687121.1 | -
RMK: Rhamnulokinase | ATP + L-Rhamnulose => ADP + H+ + L-Rhamnulose 1-phosphate | cytosol | 2.7.1.5 | WP_079686200.1 | -
SUCR: Sucrose hydrolyzing enzyme | H2O + Sucrose => D-Fructose + D-Glucose | cytosol | 3.2.1.48 | WP_079684938.1 or WP_079685997.1 | -
TRE6PH: Trehalose-6-phosphate hydrolase | H2O + Alpha,alpha'-Trehalose 6-phosphate => D-Glucose 6-phosphate + D-Glucose | cytosol | 3.2.1.93 | WP_079685997.1 or WP_079686570.1 or WP_079686571.1 | -
XYLI1: Xylose isomerase | D-Xylose <=> D-Xylulose | cytosol | 5.3.1.5 | WP_079686559.1 | -
XYLK: Xylulokinase | ATP + D-Xylulose => ADP + H+ + D-Xylulose 5-phosphate | cytosol | 2.7.1.17 | WP_079685187.1 or WP_079686558.1 | -
AMALT1: Amylomaltase (maltotriose) | Maltose + Maltotriose => D-Glucose + Maltotetraose | cytosol | 2.4.1.25 | WP_079686034.1 | -
AMALT2: Amylomaltase (maltotetraose) | Maltose + Maltotetraose => D-Glucose + Maltopentaose | cytosol | 2.4.1.25 | WP_079686034.1 | -
AMALT3: Amylomaltase (maltopentaose) | Maltose + Maltopentaose => D-Glucose + Maltohexaose | cytosol | 2.4.1.25 | WP_079686034.1 | -
AMALT4: Amylomaltase (maltohexaose) | Maltose + Maltohexaose => D-Glucose + Maltoheptaose | cytosol | 2.4.1.25 | WP_079686034.1 | -
MLTG5: Maltodextrin glucosidase (maltoheptaose) | H2O + Maltoheptaose => D-Glucose + Maltohexaose | cytosol | 3.2.1.20 | WP_079685997.1 or WP_079686511.1 or WP_079686519.1 | -
MLTG4: Maltodextrin glucosidase (maltohexaose) | H2O + Maltohexaose => D-Glucose + Maltopentaose | cytosol | 3.2.1.20 | WP_079685997.1 or WP_079686511.1 or WP_079686519.1 | -
MLTG3: Maltodextrin glucosidase (maltopentaose) | H2O + Maltopentaose => D-Glucose + Maltotetraose | cytosol | 3.2.1.74 | WP_079685997.1 or WP_079686511.1 or WP_079686519.1 | -
MLTG2: Maltodextrin glucosidase (maltotetraose) | H2O + Maltotetraose => D-Glucose + Maltotriose | cytosol | - | WP_079685997.1 or WP_079686511.1 or WP_079686519.1 | -
MLTG1: Maltodextrin glucosidase (maltotriose) | H2O + Maltotriose => D-Glucose + Maltose | cytosol | 3.2.1.20 | WP_079685997.1 or WP_079686511.1 or WP_079686519.1 | -
MTI: Maltose trehalose isomerase | Trehalose <=> Maltose | cytosol | 5.4.99.16 | WP_079686037.1 or WP_079689816.1 | -
MOTS1: Maltooligosyltrehalose synthase (maltotetraose) | Maltotetraose => Maltosyltrehalose | cytosol | - | - | -
MOTH1: Maltooligosyltrehalose trehalohydrolase (maltosyltrehalose) | H2O + Maltosyltrehalose => Maltose + Trehalose | cytosol | - | WP_079686033.1 | -
MOTS2: Maltooligosyltrehalose synthase (maltopentaose) | Maltopentaose => Maltotriosyltrehalose | cytosol | - | - | -
MOTH2: Maltooligosyltrehalose trehalohydrolase (maltotriosyltrehalose) | H2O + Maltotriosyltrehalose => Maltotriose + Trehalose | cytosol | - | WP_079686033.1 | -
MOTS3: Maltooligosyltrehalose synthase (maltohexaose) | Maltohexaose => Maltotetraosyltrehalose | cytosol | - | - | -
MOTH3: Maltooligosyltrehalose trehalohydrolase (maltotetraosyltrehalose) | H2O + Maltotetraosyltrehalose => Maltotetraose + Trehalose | cytosol | - | WP_079686033.1 | -
MOTS4: Maltooligosyltrehalose synthase (maltoheptaose) | Maltoheptaose => Maltopentaosyltrehalose | cytosol | - | - | -
MOTH4: Maltooligosyltrehalose trehalohydrolase (maltopentaosyltrehalose) | H2O + Maltopentaosyltrehalose => Maltopentaose + Trehalose | cytosol | - | WP_079686033.1 | -

Genes: WP_079689931.1, WP_079688482.1, WP_079687608.1, WP_079687431.1, WP_079687346.1, WP_079684772.1, WP_079687247.1, WP_079687768.1, WP_079689559.1, WP_079690393.1, WP_079689118.1, WP_079689913.1, WP_079686034.1, WP_079687736.1, WP_079685190.1, WP_079686535.1, WP_079684916.1, WP_079685590.1, WP_079685726.1, WP_079686887.1, WP_079689412.1, WP_079686530.1, WP_079689910.1, WP_079687199.1, WP_079690018.1, WP_079687248.1, WP_079684938.1, WP_079690327.1, WP_079686159.1, WP_079688014.1, WP_079686072.1, WP_079689995.1, WP_079685987.1, WP_079686511.1, WP_079686519.1, WP_079687061.1, WP_079689443.1, WP_079687120.1, WP_079689933.1, WP_079684668.1, WP_079687448.1, WP_079686529.1, WP_079688869.1, WP_079684911.1, WP_079685812.1, WP_079688119.1, WP_079686917.1, WP_079688886.1, WP_079685955.1, WP_079686690.1, WP_079686789.1, WP_079689126.1, WP_079689893.1, WP_079690036.1, WP_079690399.1, WP_079686643.1, WP_079688874.1, WP_079690111.1, WP_079689160.1, WP_079685997.1, WP_079688393.1, WP_079687086.1, WP_079690047.1, WP_079690462.1, WP_079686033.1, WP_079686037.1, WP_079689816.1, WP_079689822.1, WP_079688479.1, WP_079690470.1, WP_079685734.1, WP_079686583.1, WP_079689858.1, WP_079685186.1, WP_079687878.1, WP_079687567.1, WP_079688846.1, WP_079685187.1, WP_079685188.1, WP_079687121.1, WP_079686200.1, WP_079689934.1, WP_079686570.1, WP_079686571.1, WP_079687342.1, WP_079688851.1, WP_079688877.1, WP_079689478.1, WP_079689477.1, WP_079686559.1, WP_079686558.1